Pathway: Chloroalkane and chloroalkene degradation - Alkalicoccus halolimnae
KEGG pathway ahal00625
Organism: Alkalicoccus halolimnae (Prokaryotes > Bacteria > Bacilli > Alkalicoccus)
Projected from a reference pathway through KEGG orthologs, so not all of it need apply to this organism.
Class: Metabolism > Xenobiotics biodegradation and metabolism

Reactions
  Formaldehyde => Formate. Formaldehyde + NAD+ + H2O <=> Formate + NADH + H+ (R00604, EC 1.2.1.46). Catalysed by glutathione-independent formaldehyde dehydrogenase: fdhA (FTX54_004990).
  Chloroacetaldehyde => Chloroacetic acid. Chloroacetaldehyde + NAD+ + H2O <=> Chloroacetic acid + NADH + H+ (R05286, EC 1.2.1.3). Catalysed by aldehyde dehydrogenase (NAD+): FTX54_005410.
  Chloroacetic acid => Glycolate. Chloroacetic acid + H2O <=> Glycolate + Hydrochloric acid (R05287, EC 3.8.1.2). Catalysed by 2-haloacid dehalogenase: FTX54_002955, FTX54_011280.
  trans-3-Chloro-2-propene-1-ol => trans-3-Chloroallyl aldehyde. trans-3-Chloro-2-propene-1-ol + NAD+ <=> trans-3-Chloroallyl aldehyde + NADH + H+ (R05233, EC 1.1.1.1). Catalysed by S-(hydroxymethyl)glutathione dehydrogenase / alcohol dehydrogenase: FTX54_001675.
  trans-3-Chloroallyl aldehyde => trans-3-Chloroacrylic acid. trans-3-Chloroallyl aldehyde + H2O <=> trans-3-Chloroacrylic acid + 2 H+ (R05237, EC 1.2.1.3). Catalysed by aldehyde dehydrogenase (NAD+): FTX54_005410.
  cis-3-Chloro-2-propene-1-ol => cis-3-Chloroallyl aldehyde. cis-3-Chloro-2-propene-1-ol + NAD+ <=> cis-3-Chloroallyl aldehyde + NADH + H+ (R05234, EC 1.1.1.1). Catalysed by S-(hydroxymethyl)glutathione dehydrogenase / alcohol dehydrogenase: FTX54_001675.
  cis-3-Chloroallyl aldehyde => cis-3-Chloroacrylic acid. cis-3-Chloroallyl aldehyde + H2O <=> cis-3-Chloroacrylic acid + 2 H+ (R05238, EC 1.2.1.3). Catalysed by aldehyde dehydrogenase (NAD+): FTX54_005410.
